L-valine biosynthesis in Massiliimicrobium timonense

Class: Amino-acid biosynthesis. Proteins placed by automatic annotation (unreviewed entries).

Sub-pathway: L-valine from pyruvate
Step 1 of 4: acetolactate synthase (EC 2.2.1.6). Genes: B5E75_04825 (A0A1Y4SZ07), B5E75_04795 (A0A1Y4T1S9)
  2 pyruvate + H(+) = (2S)-2-acetolactate + CO2 [RHEA:25249]
Step 2 of 4: ketol-acid reductoisomerase (NADP(+)) (EC 1.1.1.86); ketol-acid reductoisomerase [NAD(P)(+)] (EC 1.1.1.383). Genes: ilvC (B5E75_04820, A0A1Y4SYY3)
  (2R)-2,3-dihydroxy-3-methylbutanoate + NADP(+) = (2S)-2-acetolactate + NADPH + H(+) [RHEA:22068]
  (2R,3R)-2,3-dihydroxy-3-methylpentanoate + NADP(+) = (S)-2-ethyl-2-hydroxy-3-oxobutanoate + NADPH + H(+) [RHEA:13493]
Step 3 of 4: dihydroxy-acid dehydratase (EC 4.2.1.9). Genes: ilvD (B5E75_04800, A0A1Y4T1T3)
  (2R)-2,3-dihydroxy-3-methylbutanoate = 3-methyl-2-oxobutanoate + H2O [RHEA:24809]
  (2R,3R)-2,3-dihydroxy-3-methylpentanoate = (S)-3-methyl-2-oxopentanoate + H2O [RHEA:27694]
Step 4 of 4: branched-chain-amino-acid transaminase (EC 2.6.1.42). Genes: B5E75_10200 (A0A1Y4SU56)
  L-isoleucine + 2-oxoglutarate = (S)-3-methyl-2-oxopentanoate + L-glutamate [RHEA:24801]
  L-valine + 2-oxoglutarate = 3-methyl-2-oxobutanoate + L-glutamate [RHEA:24813]
  L-leucine + 2-oxoglutarate = 4-methyl-2-oxopentanoate + L-glutamate [RHEA:18321]
